Organism: Musa acuminata
Source: MapMan bin assignment (PLAZA 5.0)

Genes assigned to this bin (3):
- Ma07_g24100
- Ma08_g01830
- Ma10_g07150

MapMan bin: Lipid metabolism > glycerolipid biosynthesis > phosphatidylglycerol > phosphatidylglycerophosphate synthase (PGPS)
Identifier: 5.2.7.2
Parent bin: Lipid metabolism > glycerolipid biosynthesis > phosphatidylglycerol
